Autodegradation of Cdh1 by Cdh1:APC/C

Organism: Danio rerio
Source: Reactome R-DRE-174084; GO: anaphase-promoting complex-dependent catabolic process (GO:0031145)

Inferred computationally, by protein orthology, from the curated human pathway; names of forms and residue numbers follow that pathway's proteins.

Part of: APC/C-mediated degradation of cell cycle proteins

Evidence (PubMed): 15029244

Steps in order:

(1) Multiubiquitination of APC/C-associated Cdh1
Equation: 3 Ubiquitin + phospho-Cdh1:phospho-APC/C complex => multiubiquitinated Cdh1 associated with APC/C
Takes place in: nucleoplasm
Enzyme or catalyst: phospho-Cdh1:phospho-APC/C complex, ubiquitin-protein transferase activity (active unit: phosphorylated anaphase promoting complex (APC/C)) (EC 6.3.2.19)
Where:
  Ubiquitin = any of RPS27A(1-76), ubc(1-76), UBB(1-76) (uba52), UBB(77-152) (uba52), UBB(153-228) (uba52), ubb(1-76)
  phospho-Cdh1:phospho-APC/C complex = complex of phosphorylated anaphase promoting complex (APC/C), phospho-fzr1a {phosphorylated residue}
  phosphorylated anaphase promoting complex (APC/C) = complex of CDC26, Ghost homologue of ANAPC16, CDC23, anapc11, CDC16, Ghost homologue of UBE2C, anapc10, ube2d1b, anapc15, ANAPC7, CDC27, UBE2S, Ghost homologue of ANAPC4, ANAPC1, ANAPC2, Ghost homologue of ANAPC5, ube2e2
  multiubiquitinated Cdh1 associated with APC/C = complex of 3 Ubiquitin, phospho-Cdh1:phospho-APC/C complex
Evidence (PubMed): 15029244
Follows, from another pathway: Ubiquitination of cell cycle proteins targeted by the APC/C:Cdh1complex (in APC/C:Cdh1 mediated degradation of Cdc20 and other APC/C:Cdh1 targeted proteins in late mitosis/early G1)
Next: step 2

(2) Degradation of multiubiquitinated Cdh1
Equation: multiubiquitinated Cdh1 associated with APC/C => 3 Ubiquitin + phosphorylated anaphase promoting complex (APC/C)
Takes place in: nucleoplasm
Enzyme or catalyst: 26S proteasome, endopeptidase activity
Where:
  26S proteasome = complex of 19S regulatory particle, 20S core particle
  19S regulatory particle = complex of 19S RP base, 19S RP lid
  19S RP base = complex of PSMC4:PSMC5, ADRM1, PSMC2:PSMC1:PSMD2, PSMD1, PSMC3:PSMC6
  PSMC4:PSMC5 = complex of PSMC5, PSMC4
  PSMC2:PSMC1:PSMD2 = complex of Ghost homologue of PSMD2, PSMC2:PSMC1
  PSMC2:PSMC1 = complex of PSMC2, psmc1a
  PSMC3:PSMC6 = complex of PSMC3, PSMC6
  19S RP lid = complex of 19S RP lid particle 2, PSMD8
  19S RP lid particle 2 = complex of 19S RP Lid Module 1, 19S RP lid particle 3
  19S RP Lid Module 1 = complex of PSMD7:PSMD12:PSMD13:PSMD14, psmd11b
  PSMD7:PSMD12:PSMD13:PSMD14 = complex of PSMD14, PSMD13, PSMD12, PSMD7
  19S RP lid particle 3 = complex of PSMD3, Ghost homologue of SEM1, PSMD6
  20S core particle = complex of 2 20S CP outer ring, 2 20S CP inner ring
  20S CP outer ring = complex of Homologues of PSMA2, Ghost homologue of PSMA7, PSMA3, psma6a, PSMA4, PSMA1, PSMA5
  Homologues of PSMA2 = any of psma2b, psma2a
  20S CP inner ring = complex of PSMB2, PSMB6, PSMB3, PSMB5, psmb13a(44-277), PSMB4, PSMB1
Evidence (PubMed): 15029244

Members (48): A0A0N4SUD2, A8E7N8, adrm1, anapc1, anapc10, anapc11, anapc15, anapc2, anapc7, cdc16, cdc23, cdc26, cdc27, fzr1a, psma1, psma2a, psma2b, psma3, psma4, psma5, psma6a, psmb1, psmb13a, psmb2, psmb3, psmb5, psmb6, psmc1a, psmc2, psmc3, psmc4, psmc5, psmc6, psmd1, psmd11b, psmd12, psmd13, psmd14, psmd3, psmd6, psmd7, psmd8, rps27a, uba52, ubc, ube2d1b, ube2e2, ube2s